D-Amino acid metabolism - Serratia liquefaciens
KEGG pathway slq00470
Organism: Serratia liquefaciens (Prokaryotes > Bacteria > Enterobacteria > Serratia)
The steps and any description are KEGG's general ones. This genome's genes are matched to them by orthology.
Only part of this genome's gene assignments is listed here.
Class: Metabolism > Metabolism of other amino acids

Hydroxyproline degradation, trans-4-hydroxy-L-proline => 2-oxoglutarate (module M00948, partly present)
1) Hydroxyproline <=> cis-4-Hydroxy-D-proline (R03296, EC 5.1.1.8). Catalysed by 4-hydroxyproline epimerase: M495_08565.
2) cis-4-Hydroxy-D-proline => 1-Pyrroline-4-hydroxy-2-carboxylate. cis-4-Hydroxy-D-proline + Acceptor <=> 1-Pyrroline-4-hydroxy-2-carboxylate + Reduced acceptor (R11428, EC 1.5.99.-). Catalysed by D-hydroxyproline dehydrogenase subunit alpha: M495_08580.
3) 1-Pyrroline-4-hydroxy-2-carboxylate => 2,5-Dioxopentanoate. 1-Pyrroline-4-hydroxy-2-carboxylate + H2O <=> 2,5-Dioxopentanoate + Ammonia (R02280, EC 3.5.4.22). Catalysed by 1-pyrroline-4-hydroxy-2-carboxylate deaminase: M495_08555.
4) 2,5-Dioxopentanoate => 2-Oxoglutarate. 2,5-Dioxopentanoate + NADP+ + H2O <=> 2-Oxoglutarate + NADPH + H+ (R00264, EC 1.2.1.26). Catalysed by 2,5-dioxopentanoate dehydrogenase: M495_08550.

Further reactions
* L-Arginine <=> D-Arginine (R00567, EC 5.1.1.10). Catalysed by amino-acid racemase: M495_17530.
* L-Alanine <=> D-Alanine (R00401, EC 5.1.1.1). Catalysed by alanine racemase: M495_13780, alr (M495_22395).
* D-Alanine => D-Alanyl-D-alanine. ATP + 2 D-Alanine <=> ADP + Orthophosphate + D-Alanyl-D-alanine (R01150, EC 6.3.2.4). Catalysed by D-alanine-D-alanine ligase: ddl (M495_03175), M495_06290.
* L-Glutamine <=> D-Glutamine (R00579, EC 5.1.1.10). Catalysed by amino-acid racemase: M495_17530.
* D-Glutamine => D-Glutamate. D-Glutamine + H2O <=> D-Glutamate + Ammonia (R01579, EC 3.5.1.2). Catalysed by glutaminase: M495_21040.
* D-Glutamate => UDP-N-acetylmuramoyl-L-alanyl-D-glutamate. ATP + UDP-N-acetylmuramoyl-L-alanine + D-Glutamate <=> ADP + Orthophosphate + UDP-N-acetylmuramoyl-L-alanyl-D-glutamate (R02783, EC 6.3.2.9). Catalysed by UDP-N-acetylmuramoylalanine--D-glutamate ligase: murD (M495_03155).
* N-Acetyl-D-glutamate <=> N-Acetyl-L-glutamate (R13097, EC 5.1.1.25). Catalysed by L-Ala-D/L-Glu epimerase / N-acetyl-D-glutamate racemase: M495_13050.
* L-Glutamate <=> D-Glutamate (R00260, EC 5.1.1.3). Catalysed by glutamate racemase: M495_23920.
* L-Serine <=> D-Serine (R00589, EC 5.1.1.10). Catalysed by amino-acid racemase: M495_17530.
* D-Serine <=> Pyruvate. D-Serine <=> Pyruvate + Ammonia (R00221, EC 4.3.1.18). Catalysed by D-serine dehydratase: M495_02075, M495_12475.
* L-Ornithine <=> D-Ornithine (R00672, EC 5.1.1.10). Catalysed by amino-acid racemase: M495_17530.
* D-Phenylalanine => Phenylpyruvate. D-Phenylalanine + H2O + Quinone <=> Phenylpyruvate + Ammonia + Hydroquinone (R01374, EC 1.4.5.1). Catalysed by D-amino-acid dehydrogenase: M495_13785.
* L-Cysteine <=> D-Cysteine (R00903, EC 5.1.1.10). Catalysed by amino-acid racemase: M495_17530.
* D-Cysteine => Pyruvate. D-Cysteine + H2O <=> Hydrogen sulfide + Ammonia + Pyruvate (R01874, EC 4.4.1.15). Catalysed by D-cysteine desulfhydrase: M495_15115.
* LL-2,6-Diaminoheptanedioate <=> meso-2,6-Diaminoheptanedioate (R02735, EC 5.1.1.7). Catalysed by diaminopimelate epimerase: dapF (M495_00745).
* meso-2,6-Diaminoheptanedioate => L-Lysine. meso-2,6-Diaminoheptanedioate <=> L-Lysine + CO2 (R00451, EC 4.1.1.20). Catalysed by diaminopimelate decarboxylase: M495_20025.
* L-Lysine <=> D-Lysine (R00460, EC 5.1.1.10). Catalysed by amino-acid racemase: M495_17530.
